Dimethylallyl diphosphate biosynthesis in Corynebacterium halotolerans YIM 70093 = DSM 44683

Class: Isoprenoid biosynthesis. Proteins placed by automatic annotation (unreviewed entries).

Sub-pathway: dimethylallyl diphosphate from (2E)-4-hydroxy-3-methylbutenyl diphosphate
Step 1 of 1: 4-hydroxy-3-methylbut-2-enyl diphosphate reductase (EC 1.17.7.4). Genes: ispH (A605_05060, M1NKW1)
  dimethylallyl diphosphate + 2 oxidized [2Fe-2S]-[ferredoxin] + H2O = (2E)-4-hydroxy-3-methylbut-2-enyl diphosphate + 2 reduced [2Fe-2S]-[ferredoxin] + 2 H(+) [RHEA:24825]
  isopentenyl diphosphate + 2 oxidized [2Fe-2S]-[ferredoxin] + H2O = (2E)-4-hydroxy-3-methylbut-2-enyl diphosphate + 2 reduced [2Fe-2S]-[ferredoxin] + 2 H(+) [RHEA:24488]

Sub-pathway: dimethylallyl diphosphate from isopentenyl diphosphate
Step 1 of 1: isopentenyl-diphosphate Delta-isomerase (EC 5.3.3.2). Genes: idi (A605_10485, M1NUD2)
  isopentenyl diphosphate = dimethylallyl diphosphate [RHEA:23284]
